# Valine, leucine and isoleucine biosynthesis - Tritonibacter mobilis
KEGG pathway rmb00290
Organism: Tritonibacter mobilis (Prokaryotes > Bacteria > Alphaproteobacteria > Tritonibacter)
Projected from a reference pathway through KEGG orthologs, so not all of it need apply to this organism.
Class: Metabolism > Amino acid metabolism

Valine/isoleucine biosynthesis, pyruvate => valine / 2-oxobutanoate => isoleucine (module M00019, complete in this genome)
Step 1: Pyruvate => (S)-2-Acetolactate. (S)-2-Acetolactate + CO2 <=> 2 Pyruvate (R00226, EC 2.2.1.6). Catalysed by acetolactate synthase I/II/III large subunit: K529_004435, K529_005930, K529_009030, K529_015610, K529_020135; acetolactate synthase I/III small subunit: K529_009035.
Step 2: (S)-2-Acetolactate <=> 3-Hydroxy-3-methyl-2-oxobutanoic acid (R05071, EC 1.1.1.86). Catalysed by ketol-acid reductoisomerase: K529_002360.
Step 3: 3-Hydroxy-3-methyl-2-oxobutanoic acid <=> (R)-2,3-Dihydroxy-3-methylbutanoate. (R)-2,3-Dihydroxy-3-methylbutanoate + NADP+ <=> 3-Hydroxy-3-methyl-2-oxobutanoic acid + NADPH + H+ (R04440, EC 1.1.1.86). Catalysed by ketol-acid reductoisomerase: K529_002360.
  Alternative to steps 2-3: (S)-2-Acetolactate => (R)-2,3-Dihydroxy-3-methylbutanoate. (R)-2,3-Dihydroxy-3-methylbutanoate + NADP+ <=> (S)-2-Acetolactate + NADPH + H+ (R04439, EC 1.1.1.86). Catalysed by ketol-acid reductoisomerase: K529_002360.
Step 4: (R)-2,3-Dihydroxy-3-methylbutanoate => 3-Methyl-2-oxobutanoic acid. (R)-2,3-Dihydroxy-3-methylbutanoate <=> 3-Methyl-2-oxobutanoic acid + H2O (R04441, EC 4.2.1.9). Catalysed by dihydroxy-acid dehydratase: K529_011905.
Step 5: 3-Methyl-2-oxobutanoic acid => L-Valine. L-Valine + 2-Oxoglutarate <=> 3-Methyl-2-oxobutanoic acid + L-Glutamate (R01214, EC 2.6.1.42). Catalysed by branched-chain amino acid aminotransferase: K529_014905, K529_017285.
Step 6: New starting compound: 2-Oxobutanoate => (S)-2-Aceto-2-hydroxybutanoate. Pyruvate + 2-Oxobutanoate <=> (S)-2-Aceto-2-hydroxybutanoate + CO2 (R08648, EC 2.2.1.6). Catalysed by acetolactate synthase I/II/III large subunit: K529_004435, K529_005930, K529_009030, K529_015610, K529_020135; acetolactate synthase I/III small subunit: K529_009035.
Step 7: (S)-2-Aceto-2-hydroxybutanoate <=> (R)-3-Hydroxy-3-methyl-2-oxopentanoate (R05069, EC 1.1.1.86). Catalysed by ketol-acid reductoisomerase: K529_002360.
Step 8: (R)-3-Hydroxy-3-methyl-2-oxopentanoate <=> (R)-2,3-Dihydroxy-3-methylpentanoate. (R)-2,3-Dihydroxy-3-methylpentanoate + NADP+ <=> (R)-3-Hydroxy-3-methyl-2-oxopentanoate + NADPH + H+ (R05068, EC 1.1.1.86). Catalysed by ketol-acid reductoisomerase: K529_002360.
Step 9: (R)-2,3-Dihydroxy-3-methylpentanoate => (S)-3-Methyl-2-oxopentanoic acid. (R)-2,3-Dihydroxy-3-methylpentanoate <=> (S)-3-Methyl-2-oxopentanoic acid + H2O (R05070, EC 4.2.1.9). Catalysed by dihydroxy-acid dehydratase: K529_011905.
Step 10: (S)-3-Methyl-2-oxopentanoic acid => L-Isoleucine. L-Isoleucine + 2-Oxoglutarate <=> (S)-3-Methyl-2-oxopentanoic acid + L-Glutamate (R02199, EC 2.6.1.42). Catalysed by branched-chain amino acid aminotransferase: K529_014905, K529_017285.

Leucine biosynthesis, 2-oxoisovalerate => 2-oxoisocaproate (module M00432, complete in this genome)
Step 1: 3-Methyl-2-oxobutanoic acid + Acetyl-CoA => alpha-Isopropylmalate. alpha-Isopropylmalate + CoA <=> Acetyl-CoA + 3-Methyl-2-oxobutanoic acid + H2O (R01213, EC 2.3.3.13). Catalysed by 2-isopropylmalate synthase: K529_002435, K529_007605.
Step 2: alpha-Isopropylmalate <=> (2R,3S)-3-Isopropylmalate. alpha-Isopropylmalate <=> 2-Isopropylmaleate + H2O (R03968, EC 4.2.1.33). Catalysed by 3-isopropylmalate/(R)-2-methylmalate dehydratase large subunit: K529_012015; 3-isopropylmalate/(R)-2-methylmalate dehydratase small subunit: K529_012020. Then: (2R,3S)-3-Isopropylmalate <=> 2-Isopropylmaleate + H2O (R04001, EC 4.2.1.33). Catalysed by 3-isopropylmalate/(R)-2-methylmalate dehydratase large subunit: K529_012015; 3-isopropylmalate/(R)-2-methylmalate dehydratase small subunit: K529_012020.
Step 3: (2R,3S)-3-Isopropylmalate => 4-Methyl-2-oxopentanoate. (2R,3S)-3-Isopropylmalate + NAD+ <=> (2S)-2-Isopropyl-3-oxosuccinate + NADH + H+ (R04426, EC 1.1.1.85). Catalysed by 3-isopropylmalate dehydrogenase: K529_016200. Then: 4-Methyl-2-oxopentanoate + CO2 <=> (2S)-2-Isopropyl-3-oxosuccinate (R01652). Non-enzymatic.

Isoleucine biosynthesis, pyruvate => 2-oxobutanoate (module M00535, partly present)
Step 1: Pyruvate => (R)-2-Methylmalate. Reaction R07399. No gene is listed for this step.
Step 2: (R)-2-Methylmalate => 2-Methylmaleate. (R)-2-Methylmalate <=> 2-Methylmaleate + H2O (R03896, EC 4.2.1.35). Catalysed by 3-isopropylmalate/(R)-2-methylmalate dehydratase large subunit: K529_012015; 3-isopropylmalate/(R)-2-methylmalate dehydratase small subunit: K529_012020.
Step 3: 2-Methylmaleate => D-erythro-3-Methylmalate. 2-Methylmaleate + H2O <=> D-erythro-3-Methylmalate (R03898, EC 4.2.1.35). Catalysed by 3-isopropylmalate/(R)-2-methylmalate dehydratase large subunit: K529_012015; 3-isopropylmalate/(R)-2-methylmalate dehydratase small subunit: K529_012020.
Step 4: D-erythro-3-Methylmalate => 2-Oxobutanoate. 2-Oxobutanoate + CO2 + NADH + H+ <=> D-erythro-3-Methylmalate + NAD+ (R00994, EC 1.1.1.85). Catalysed by 3-isopropylmalate dehydrogenase: K529_016200.

Further reactions
  L-Threonine => 2-Oxobutanoate. L-Threonine <=> 2-Oxobutanoate + Ammonia (R00996, EC 4.3.1.19). Catalysed by threonine dehydratase: K529_014690, K529_015330, K529_016960.
  3-Methyl-2-oxobutanoic acid => L-Valine. L-Valine + H2O + NAD+ <=> 3-Methyl-2-oxobutanoic acid + Ammonia + NADH + H+ (R01434, EC 1.4.1.9). Catalysed by leucine dehydrogenase: K529_013620.
  (S)-3-Methyl-2-oxopentanoic acid => L-Isoleucine. L-Isoleucine + NAD+ + H2O <=> (S)-3-Methyl-2-oxopentanoic acid + Ammonia + NADH + H+ (R02196, EC 1.4.1.9). Catalysed by leucine dehydrogenase: K529_013620.
  L-Leucine <=> 4-Methyl-2-oxopentanoate. L-Leucine + H2O + NAD+ <=> 4-Methyl-2-oxopentanoate + Ammonia + NADH + H+ (R01088, EC 1.4.1.9). Catalysed by leucine dehydrogenase: K529_013620.
  L-Leucine <=> 4-Methyl-2-oxopentanoate. L-Leucine + 2-Oxoglutarate <=> 4-Methyl-2-oxopentanoate + L-Glutamate (R01090, EC 2.6.1.42). Catalysed by branched-chain amino acid aminotransferase: K529_014905, K529_017285.

Modules complete in this genome
  Valine/isoleucine biosynthesis, pyruvate => valine / 2-oxobutanoate => isoleucine (M00019)
  Isoleucine biosynthesis, threonine => 2-oxobutanoate => isoleucine (M00570)
  Leucine biosynthesis, 2-oxoisovalerate => 2-oxoisocaproate (M00432)
